Organism: Mus musculus (translated from human by orthology)

Regulation collected from pathway and interaction resources:
Tap1 (Antigen peptide transporter 1) acts on [this gene product] [BioGRID, DIP, HINT, HPRD, IntAct, Macrophage, SPIKE; PMID 11381133, 19297616, 26789246, 12213826, 16828748, 17055437, 18802093, 19201886, 27935481, 30833792, 33961781, 11133832, 28514442, 10618487, 125051506, 17145710]
Tapbp acts on [this gene product] [HINT, HPRD, IntAct, Macrophage, SPIKE, Wang; PMID 12213826, 19201886, 16828748, 10618487, 17145710]
B2m (Beta-2-microglobulin) acts on [this gene product] [Macrophage; PMID 10618487]
Calr (Calreticulin) acts on [this gene product] [Macrophage; PMID 10618487]
Pdia5 (Protein disulfide-isomerase A5) acts on [this gene product] [Macrophage; PMID 10618487]
Irf1 (Interferon regulatory factor 1) induces transcription of [this gene product] [ARACNe-GTEx, ENCODE-proximal, ExTRI, JASPAR, TFe, TRRUST, DoRothEA confidence A; PMID 11238639, 18694960]
Irf7 (Interferon regulatory factor 7) induces transcription of [this gene product] [ExTRI, NTNU.Curated; PMID 11119603, 16014964]
Ar (Androgen receptor) regulates transcription of [this gene product] [HTRIdb; PMID 20610535]
Foxp3 (Forkhead box protein P3) regulates transcription of [this gene product] [HTRIdb; PMID 20554955]
Nfkb1 (Nuclear factor NF-kappa-B p105 subunit) induces transcription of [this gene product] [TRRUST, DoRothEA confidence D; PMID 18694960]
Rela (Transcription factor p65) induces transcription of [this gene product] [TRRUST, DoRothEA confidence D; PMID 18694960]
Binding partners, no direction known: H2-D1 [HPRD, SPIKE; PMID 9103419, 9551969, 16189514]; H2-D1 [HPRD, SPIKE; PMID 9103419, 9551969, 16189514]; H2-D1 [HPRD, SPIKE; PMID 9103419, 9551969, 16189514]; H2-D1 [HPRD, SPIKE; PMID 9103419, 9551969, 16189514]; H2-D1 [HPRD, SPIKE; PMID 9103419, 9551969, 16189514]; H2-Q10 [HPRD, SPIKE; PMID 9103419, 9551969, 16189514]; H2-Q7 [HPRD, SPIKE; PMID 9103419, 9551969, 16189514]; H2-T5 [HPRD, SPIKE; PMID 9103419, 9551969, 16189514]; Psmb8 [HPRD, SPIKE; PMID 15488952, 17145710]

Target: Tap2
Identifier: P36371
Protein name: Antigen peptide transporter 2